MapMan bin: Cytoskeleton organisation > microfilament network > actin-membrane compartment interaction > NET-type actin-membrane nexus protein families
Species: Selaginella moellendorffii
Database: MapMan bin assignment (PLAZA 5.0)
Identifier: 20.2.5.1
Parent bin: Cytoskeleton organisation > microfilament network > actin-membrane compartment interaction
Child terms with annotated genes: Cytoskeleton organisation > microfilament network > actin-membrane compartment interaction > NET-type actin-membrane nexus protein families > actin-binding protein (NET1) (1); Cytoskeleton organisation > microfilament network > actin-membrane compartment interaction > NET-type actin-membrane nexus protein families > actin-binding protein (NET4) (1)

Cytoskeleton organisation > microfilament network > actin-membrane compartment interaction > NET-type actin-membrane nexus protein families > actin-binding protein (NET1) (1):
- SMO336G0037

Cytoskeleton organisation > microfilament network > actin-membrane compartment interaction > NET-type actin-membrane nexus protein families > actin-binding protein (NET4) (1):
- SMO336G0037
